A KEGG organism pathway
Organism: Streptomyces nigrescens (Prokaryotes > Bacteria > Actinomycetota > Streptomyces)
Genes are placed on KEGG's reference pathway by orthology. The organism may not use every step.

Reactions
  Digalactosylceramide => Galactosylceramide. Digalactosylceramide + H2O <=> Galactosylceramide + D-Galactose (R04019, EC 3.2.1.22). Catalysed by alpha-galactosidase: HEK616_21750, HEK616_23140.
  Glucosylceramide => N-Acylsphingosine. Glucosylceramide + H2O <=> D-Glucose + N-Acylsphingosine (R01498, EC 3.2.1.45). Catalysed by glucosylceramidase: srfJ (HEK616_45010).
  Lactosylceramide => Glucosylceramide. Lactosylceramide + H2O <=> Glucosylceramide + D-Galactose (R03355, EC 3.2.1.23). Catalysed by beta-galactosidase: lacZ (HEK616_44200).
  Gangliotriaosylceramide-II3 sulfate => Lactosylceramide sulfate. Gangliotriaosylceramide-II3 sulfate + H2O <=> Lactosylceramide sulfate + N-Acetyl-D-galactosamine (R12963, EC 3.2.1.52). Catalysed by hexosaminidase: HEK616_04300, HEK616_05740, HEK616_61540.
  GM4 => Galactosylceramide. Galactosylceramide + N-Acetylneuraminate <=> GM4 + H2O (R04018, EC 3.2.1.18). Catalysed by sialidase-1: HEK616_22570, HEK616_46510.
  Globoside => alpha-D-Galactosyl-(1->4)-beta-D-galactosyl-(1->4)-beta-D-glucosyl-(1<->1)-ceramide. alpha-D-Galactosyl-(1->4)-beta-D-galactosyl-(1->4)-beta-D-glucosyl-(1<->1)-ceramide + N-Acetyl-D-galactosamine <=> Globoside + H2O (R04184, EC 3.2.1.52). Catalysed by hexosaminidase: HEK616_04300, HEK616_05740, HEK616_61540.
  alpha-D-Galactosyl-(1->4)-beta-D-galactosyl-(1->4)-beta-D-glucosyl-(1<->1)-ceramide => Lactosylceramide. alpha-D-Galactosyl-(1->4)-beta-D-galactosyl-(1->4)-beta-D-glucosyl-(1<->1)-ceramide + H2O <=> D-Galactose + Lactosylceramide (R03618, EC 3.2.1.22). Catalysed by alpha-galactosidase: HEK616_21750, HEK616_23140.
  N-Acetyl-D-galactosaminyl-(N-acetylneuraminyl)-D-galactosyl-D-glucosylceramide => GM3. N-Acetyl-D-galactosaminyl-(N-acetylneuraminyl)-D-galactosyl-D-glucosylceramide + H2O <=> GM3 + N-Acetyl-D-galactosamine (R04586, EC 3.2.1.52). Catalysed by hexosaminidase: HEK616_04300, HEK616_05740, HEK616_61540.
  GM3 => Lactosylceramide. Lactosylceramide + N-Acetylneuraminate <=> GM3 + H2O (R03491, EC 3.2.1.18). Catalysed by sialidase-1: HEK616_22570, HEK616_46510.
  GA2 => Lactosylceramide. GA2 + H2O <=> Lactosylceramide + N-Acetyl-D-galactosamine (R03492, EC 3.2.1.52). Catalysed by hexosaminidase: HEK616_04300, HEK616_05740, HEK616_61540.
  D-Glucosylsphingosine => Sphingosine. D-Glucosylsphingosine + H2O <=> D-Glucose + Sphingosine (R13178, EC 3.2.1.45). Catalysed by glucosylceramidase: srfJ.

This pathway is Sphingolipid metabolism - Streptomyces nigrescens.
KEGG pathway snig00600
Class: Metabolism > Lipid metabolism
